# Multi-process regulation > circadian clock system > evening element regulation > Evening Complex (EC) > component LUX

Organism: Daucus carota
Source: MapMan bin assignment (PLAZA 5.0)

Genes assigned to this bin (2):
- DCAR_015637
- DCAR_005950

Identifier: 27.1.6.3.1
Parent bin: Multi-process regulation > circadian clock system > evening element regulation > Evening Complex (EC)
